Isopentenyl diphosphate biosynthesis via mevalonate pathway in Gadus morhua

Class: Isoprenoid biosynthesis. Proteins placed by automatic annotation (unreviewed entries).

Sub-pathway: isopentenyl diphosphate from (R)-mevalonate
Step 1 of 3: mevalonate kinase (EC 2.7.1.36). Genes: MVK (A0A8C4ZFW2)
  (R)-mevalonate + ATP = (R)-5-phosphomevalonate + ADP + H(+) [RHEA:17065]
Step 2 of 3: phosphomevalonate kinase (EC 2.7.4.2). Genes: pmvk (A0A8C4ZLR5)
  (R)-5-phosphomevalonate + ATP = (R)-5-diphosphomevalonate + ADP [RHEA:16341]
